One subsystem of phaeogem Halopteris paniculata, a genome-scale metabolic model of Halopteris paniculata: 20 reactions and 19 genes.

1. beta-ketoacyl-ACP synthase (2)
   acetyl-CoA + a malonyl-[acp] + H+ => an acetoacetyl-[acp] + CoA + CO2  (cytosol)
   Genes: H_paniculata_contig2436_6599_1

2. acetoacetyl-[acyl-carrier protein] reductase
   an acetoacetyl-[acp] + NADPH + H+ => a (3R)-3-hydroxybutanoyl-[acp] + NADP+  (cytosol)
   Genes: (H_paniculata_contig1301_1891_1) or (H_paniculata_contig15976_3464_1) or (H_paniculata_contig1722_4022_1) or (H_paniculata_contig18_4341_1) or (H_paniculata_contig42378_10835_1) or (H_paniculata_contig10632_412_1 and H_paniculata_contig6973_14917_1 and H_paniculata_contig9253_17042_1 and H_paniculata_contig18_4341_1) or (H_paniculata_contig1041_276_1)

3. (3R)-3-hydroxybutanoyl-[acyl-carrier-protein] hydratase
   a (3R)-3-hydroxybutanoyl-[acp] => H2O + a (2E)-but-2-enoyl-[acp]  (cytosol)
   Genes: H_paniculata_contig8360_16377_1

4. crotonyl-[acp] reductase
   a (2E)-but-2-enoyl-[acp] + NADH + H+ => a butanoyl-[acp] + NAD+  (cytosol)
   Genes: (H_paniculata_contig1091_594_1) or (H_paniculata_contig176_4187_1)

5. 3-oxo-hexanoyl-[acyl-carrier protein] synthase
   a butanoyl-[acp] + a malonyl-[acp] + H+ => a 3-oxohexanoyl-[acp] + CO2 + a soluble [acyl-carrier protein]  (cytosol)
   Genes: (H_paniculata_contig9383_17152_1) or (H_paniculata_contig2867_7814_1 and H_paniculata_contig721_15187_1) or (H_paniculata_contig2436_6599_1) or (H_paniculata_contig8392_16398_1) or (H_paniculata_contig10309_204_1) or (H_paniculata_contig2867_7814_1) or (H_paniculata_contig6150_13865_1)

6. 3-hydroxyhexanoyl-[acyl-carrier protein] reductase
   a 3-oxohexanoyl-[acp] + NADPH + H+ => a (3R)-3-hydroxyhexanoyl-[acp] + NADP+  (cytosol)
   Genes: (H_paniculata_contig15976_3464_1) or (H_paniculata_contig1301_1891_1) or (H_paniculata_contig1722_4022_1) or (H_paniculata_contig18_4341_1) or (H_paniculata_contig42378_10835_1) or (H_paniculata_contig10632_412_1 and H_paniculata_contig6973_14917_1 and H_paniculata_contig9253_17042_1 and H_paniculata_contig18_4341_1) or (H_paniculata_contig1041_276_1)

7. (3R)-3-Hydroxybutanoyl-[acyl-carrier-protein] hydro-lyase
   a (3R)-3-hydroxyhexanoyl-[acp] => a (2E)-hex-2-enoyl-[acp] + H2O  (cytosol)
   Genes: H_paniculata_contig8360_16377_1

8. trans hex-2-enoyl-[acp]-reductase
   a (2E)-hex-2-enoyl-[acp] + NADH + H+ => a hexanoyl-[acp] + NAD+  (cytosol)
   Genes: (H_paniculata_contig1091_594_1) or (H_paniculata_contig176_4187_1)

9. 3-oxo-octanoyl-[acyl-carrier protein] synthase
   a hexanoyl-[acp] + a malonyl-[acp] + H+ => a 3-oxooctanoyl-[acp] + CO2 + a soluble [acyl-carrier protein]  (cytosol)
   Genes: (H_paniculata_contig2867_7814_1) or (H_paniculata_contig9383_17152_1) or (H_paniculata_contig2436_6599_1) or (H_paniculata_contig10309_204_1) or (H_paniculata_contig6150_13865_1) or (H_paniculata_contig2867_7814_1 and H_paniculata_contig721_15187_1) or (H_paniculata_contig8392_16398_1)

10. 3-oxo-octanoyl-[acyl-carrier protein] reductase
   a 3-oxooctanoyl-[acp] + NADPH + H+ => a (3R)-3-hydroxyoctanoyl-[acp] + NADP+  (cytosol)
   Genes: (H_paniculata_contig1722_4022_1) or (H_paniculata_contig15976_3464_1) or (H_paniculata_contig1301_1891_1) or (H_paniculata_contig18_4341_1) or (H_paniculata_contig42378_10835_1) or (H_paniculata_contig1041_276_1) or (H_paniculata_contig10632_412_1 and H_paniculata_contig6973_14917_1 and H_paniculata_contig9253_17042_1 and H_paniculata_contig18_4341_1)

11. (3R)-3-hydroxyoctanoyl-[acyl-carrier protein] hydro-lyase (oct-2-enoyl-[acyl-carrier protein]-forming)
   a (3R)-3-hydroxyoctanoyl-[acp] => a (2E)-oct-2-enoyl-[acp] + H2O  (cytosol)
   Genes: H_paniculata_contig8360_16377_1

12. trans oct-2-enoyl-[acp] reductase
   a (2E)-oct-2-enoyl-[acp] + NADH + H+ => an octanoyl-[acp] + NAD+  (cytosol)
   Genes: (H_paniculata_contig176_4187_1) or (H_paniculata_contig1091_594_1)

13. 3-oxo-decanoyl-[acyl-carrier protein] synthase
   an octanoyl-[acp] + a malonyl-[acp] + H+ => a 3-oxodecanoyl-[acp] + CO2 + a soluble [acyl-carrier protein]  (cytosol)
   Genes: H_paniculata_contig6150_13865_1

14. 3-oxo-decanoyl-[acyl-carrier protein] reductase
   a 3-oxodecanoyl-[acp] + NADPH + H+ => a (3R)-3-hydroxydecanoyl-[acp] + NADP+  (cytosol)
   Genes: (H_paniculata_contig10632_412_1 and H_paniculata_contig6973_14917_1 and H_paniculata_contig9253_17042_1 and H_paniculata_contig18_4341_1) or (H_paniculata_contig15976_3464_1) or (H_paniculata_contig1301_1891_1) or (H_paniculata_contig1722_4022_1) or (H_paniculata_contig18_4341_1) or (H_paniculata_contig42378_10835_1) or (H_paniculata_contig1041_276_1)

15. (3R)-3-hydroxydecanoyl-[acyl-carrier protein] hydro-lyase
   a (3R)-3-hydroxydecanoyl-[acp] => a (2E)-dec-2-enoyl-[acp] + H2O  (cytosol)
   Genes: H_paniculata_contig8360_16377_1

16. trans-Δ2-decenoyl-[acp]-reductase
   a (2E)-dec-2-enoyl-[acp] + NADH + H+ => a decanoyl-[acp] + NAD+  (cytosol)
   Genes: (H_paniculata_contig1091_594_1) or (H_paniculata_contig176_4187_1)

17. 3-oxo-dodecanoyl-[acyl-carrier protein] synthase
   a decanoyl-[acp] + a malonyl-[acp] + H+ => a 3-oxododecanoyl-[acp] + CO2 + a soluble [acyl-carrier protein]  (cytosol)
   Genes: H_paniculata_contig6150_13865_1

18. 3-oxo-dodecanoyl-[acyl-carrier protein] reductase
   a 3-oxododecanoyl-[acp] + NADPH + H+ => a (3R)-3-hydroxydodecanoyl-[acp] + NADP+  (cytosol)
   Genes: (H_paniculata_contig1722_4022_1) or (H_paniculata_contig15976_3464_1) or (H_paniculata_contig1301_1891_1) or (H_paniculata_contig18_4341_1) or (H_paniculata_contig42378_10835_1) or (H_paniculata_contig10632_412_1 and H_paniculata_contig6973_14917_1 and H_paniculata_contig9253_17042_1 and H_paniculata_contig18_4341_1) or (H_paniculata_contig1041_276_1)

19. (3R)-3-Hydroxybutanoyl-[acyl-carrier-protein] hydro-lyase
   a (3R)-3-hydroxydodecanoyl-[acp] => a (2E)-dodec-2-enoyl-[acp] + H2O  (cytosol)
   Genes: H_paniculata_contig8360_16377_1

20. trans dodec-2-enoyl-[acp] reductase
   a (2E)-dodec-2-enoyl-[acp] + NADH + H+ => a dodecanoyl-[acp] + NAD+  (cytosol)
   Genes: (H_paniculata_contig1091_594_1) or (H_paniculata_contig176_4187_1)

Genes: H_paniculata_contig2436_6599_1, H_paniculata_contig8360_16377_1, H_paniculata_contig1301_1891_1, H_paniculata_contig15976_3464_1, H_paniculata_contig1722_4022_1, H_paniculata_contig18_4341_1, H_paniculata_contig42378_10835_1, H_paniculata_contig10632_412_1, H_paniculata_contig6973_14917_1, H_paniculata_contig9253_17042_1, H_paniculata_contig1041_276_1, H_paniculata_contig9383_17152_1, H_paniculata_contig2867_7814_1, H_paniculata_contig721_15187_1, H_paniculata_contig8392_16398_1, H_paniculata_contig10309_204_1, H_paniculata_contig6150_13865_1, H_paniculata_contig1091_594_1, H_paniculata_contig176_4187_1

Subsystem: streptorubin B biosynthesis